Arginine and proline metabolism - Virgibacillus phasianinus
KEGG pathway vil00330
Organism: Virgibacillus phasianinus (Prokaryotes > Bacteria > Bacilli > Virgibacillus)
Projected from a reference pathway through KEGG orthologs, so not all of it need apply to this organism.
Class: Metabolism > Amino acid metabolism

[Polyamine biosynthesis, arginine => agmatine => putrescine => spermidine (module M00133, complete in this genome)]
1) L-Arginine => Agmatine. L-Arginine <=> Agmatine + CO2 (R00566, EC 4.1.1.19). Catalysed by arginine decarboxylase: CFK37_16420.
2) Agmatine => Putrescine. Agmatine + H2O <=> Putrescine + Urea (R01157, EC 3.5.3.11). Catalysed by agmatinase: speB (CFK37_07660).
3) New starting compound: S-Adenosyl-L-methionine => S-Adenosylmethioninamine. S-Adenosyl-L-methionine + H+ <=> S-Adenosylmethioninamine + CO2 (R00178, EC 4.1.1.50). Catalysed by S-adenosylmethionine decarboxylase: CFK37_13005.
4) S-Adenosylmethioninamine + Putrescine => Spermidine. S-Adenosylmethioninamine + Putrescine <=> 5'-Methylthioadenosine + Spermidine (R01920, EC 2.5.1.16). Catalysed by spermidine synthase: CFK37_07655, CFK37_12805.

[Proline metabolism (module M00972, complete in this genome)]
1) L-Ornithine <=> L-Glutamate 5-semialdehyde. L-Ornithine + 2-Oxoglutarate <=> L-Glutamate 5-semialdehyde + L-Glutamate (R00667, EC 2.6.1.13). Catalysed by ornithine--oxo-acid transaminase: CFK37_00710.
2) L-Glutamate 5-semialdehyde <=> (S)-1-Pyrroline-5-carboxylate. L-Glutamate 5-semialdehyde <=> (S)-1-Pyrroline-5-carboxylate + H2O (R03314). Non-enzymatic.
3) (S)-1-Pyrroline-5-carboxylate <=> L-Proline. L-Proline + NAD+ <=> (S)-1-Pyrroline-5-carboxylate + NADH + H+ (R01248, EC 1.5.1.2). Catalysed by pyrroline-5-carboxylate reductase: proC (CFK37_01370), proC (CFK37_06050). Alternatively: L-Proline + NADP+ <=> (S)-1-Pyrroline-5-carboxylate + NADPH + H+ (R01251, EC 1.5.1.2). Catalysed by pyrroline-5-carboxylate reductase: proC.
4) L-Proline => (S)-1-Pyrroline-5-carboxylate. L-Proline + Quinone <=> (S)-1-Pyrroline-5-carboxylate + Hydroquinone (R01253, EC 1.5.5.2). Catalysed by proline dehydrogenase: CFK37_11940.

[Proline biosynthesis, glutamate => proline (module M00015, complete in this genome)]
1) L-Glutamate => L-Glutamyl 5-phosphate. ATP + L-Glutamate <=> ADP + L-Glutamyl 5-phosphate (R00239, EC 2.7.2.11). Catalysed by glutamate 5-kinase: proB (CFK37_12600), proB (CFK37_10115).
2) L-Glutamyl 5-phosphate => L-Glutamate 5-semialdehyde. L-Glutamate 5-semialdehyde + Orthophosphate + NADP+ <=> L-Glutamyl 5-phosphate + NADPH + H+ (R03313, EC 1.2.1.41). Catalysed by glutamate-5-semialdehyde dehydrogenase: CFK37_10110.
3) L-Glutamate 5-semialdehyde <=> (S)-1-Pyrroline-5-carboxylate. L-Glutamate 5-semialdehyde <=> (S)-1-Pyrroline-5-carboxylate + H2O (R03314). Non-enzymatic.
4) (S)-1-Pyrroline-5-carboxylate <=> L-Proline. Reaction R01251 (proC), as in step 3 of module M00972.

[Further reactions]
* N4-Acetylaminobutanal => 4-Acetamidobutanoate. N4-Acetylaminobutanal + NAD+ + H2O <=> 4-Acetamidobutanoate + NADH + H+ (R05050, EC 1.2.1.3). Catalysed by aldehyde dehydrogenase (NAD+): CFK37_01210, CFK37_09170, CFK37_09310, CFK37_09525, CFK37_14465.
* L-Glutamate 5-semialdehyde => L-Glutamate. L-Glutamate 5-semialdehyde + NADP+ + H2O <=> L-Glutamate + NADPH + H+ (R13148, EC 1.2.1.88). Catalysed by 1-pyrroline-5-carboxylate dehydrogenase: pruA (CFK37_02645), pruA (CFK37_14200).
* L-Arginine => L-Ornithine. L-Arginine + H2O <=> L-Ornithine + Urea (R00551, EC 3.5.3.1). Catalysed by arginase: rocF (CFK37_04970).
* 4-Guanidinobutanamide => 4-Guanidinobutanoate. 4-Guanidinobutanamide + H2O <=> 4-Guanidinobutanoate + Ammonia (R03180, EC 3.5.1.4). Catalysed by amidase: CFK37_09155, CFK37_04230, CFK37_07235.
* 4-Aminobutyraldehyde => 4-Aminobutanoate. 4-Aminobutyraldehyde + NADP+ + H2O <=> 4-Aminobutanoate + NADPH + H+ (R01986, EC 1.2.1.3). Catalysed by aldehyde dehydrogenase (NAD+): CFK37_01210, CFK37_09170, CFK37_09310, CFK37_09525, CFK37_14465.
* 4-Aminobutyraldehyde => 4-Aminobutanoate. 4-Aminobutyraldehyde + NAD+ + H2O <=> 4-Aminobutanoate + NADH + H+ (R02549, EC 1.2.1.3). Catalysed by aldehyde dehydrogenase (NAD+): CFK37_01210, CFK37_09170, CFK37_09310, CFK37_09525, CFK37_14465.
* Putrescine => N-Acetylputrescine. Acetyl-CoA + Putrescine <=> CoA + N-Acetylputrescine (R01154, EC 2.3.1.57). Catalysed by diamine N-acetyltransferase: CFK37_19375, CFK37_18330, CFK37_18915.
* Putrescine => 4-Aminobutyraldehyde. Putrescine + Pyruvate <=> 4-Aminobutyraldehyde + L-Alanine (R08714, EC 2.6.1.113). Catalysed by putrescine---pyruvate transaminase: CFK37_11330.
* L-Glutamate 5-semialdehyde => L-Glutamate. L-Glutamate 5-semialdehyde + NAD+ + H2O <=> L-Glutamate + NADH + H+ (R00245, EC 1.2.1.88). Catalysed by 1-pyrroline-5-carboxylate dehydrogenase: pruA.
* (S)-1-Pyrroline-5-carboxylate => L-Glutamate. (S)-1-Pyrroline-5-carboxylate + NAD+ + 2 H2O <=> L-Glutamate + NADH + H+ (R00707, EC 1.2.1.88). Catalysed by 1-pyrroline-5-carboxylate dehydrogenase: pruA.
* L-1-Pyrroline-3-hydroxy-5-carboxylate => Hydroxyproline. Hydroxyproline + NAD+ <=> L-1-Pyrroline-3-hydroxy-5-carboxylate + NADH + H+ (R03291, EC 1.5.1.2). Catalysed by pyrroline-5-carboxylate reductase: proC.
* L-1-Pyrroline-3-hydroxy-5-carboxylate => Hydroxyproline. Hydroxyproline + NADP+ <=> L-1-Pyrroline-3-hydroxy-5-carboxylate + NADPH + H+ (R03293, EC 1.5.1.2). Catalysed by pyrroline-5-carboxylate reductase: proC.
* L-4-Hydroxyglutamate semialdehyde => L-erythro-4-Hydroxyglutamate. L-erythro-4-Hydroxyglutamate + NADH + H+ <=> L-4-Hydroxyglutamate semialdehyde + NAD+ + H2O (R05051, EC 1.2.1.88). Catalysed by 1-pyrroline-5-carboxylate dehydrogenase: pruA.
* L-erythro-4-Hydroxyglutamate => (4R)-4-Hydroxy-2-oxoglutarate. L-erythro-4-Hydroxyglutamate + 2-Oxoglutarate <=> (4R)-4-Hydroxy-2-oxoglutarate + L-Glutamate (R05052, EC 2.6.1.1). Catalysed by aspartate aminotransferase: CFK37_14955.
* L-erythro-4-Hydroxyglutamate => (4R)-4-Hydroxy-2-oxoglutarate. D-Aspartate + (4R)-4-Hydroxy-2-oxoglutarate <=> Oxaloacetate + L-erythro-4-Hydroxyglutamate (R05053, EC 2.6.1.21). Catalysed by D-alanine transaminase: dat (CFK37_01280), dat (CFK37_09280), dat (CFK37_11375).
* L-1-Pyrroline-3-hydroxy-5-carboxylate => L-erythro-4-Hydroxyglutamate. L-1-Pyrroline-3-hydroxy-5-carboxylate + NAD+ + 2 H2O <=> L-erythro-4-Hydroxyglutamate + NADH + H+ (R04444, EC 1.2.1.88). Catalysed by 1-pyrroline-5-carboxylate dehydrogenase: pruA.
* L-1-Pyrroline-3-hydroxy-5-carboxylate => L-erythro-4-Hydroxyglutamate. L-1-Pyrroline-3-hydroxy-5-carboxylate + NADP+ + 2 H2O <=> L-erythro-4-Hydroxyglutamate + NADPH + H+ (R04445, EC 1.2.1.88). Catalysed by 1-pyrroline-5-carboxylate dehydrogenase: pruA.
* L-Proline <=> D-Proline (R01255, EC 5.1.1.4). Catalysed by proline racemase: CFK37_09325, CFK37_09320.
* Peptide => L-Proline. Peptide + H2O <=> L-Proline + Peptide (R00135, EC 3.4.11.5). Catalysed by proline iminopeptidase: CFK37_02475, CFK37_10055.

[Modules complete in this genome]
* Polyamine biosynthesis, arginine => agmatine => putrescine => spermidine (M00133)
* Proline biosynthesis, glutamate => proline (M00015)
* Proline degradation, proline => glutamate (M00970)
* Proline metabolism (M00972)
